Organism: Yimella lutea. Proteins placed by automatic annotation (unreviewed entries).

Sub-pathway: L-valine from pyruvate
Step 1 of 4: acetolactate synthase (EC 2.2.1.6). Genes: FB459_1423 (A0A542EF74), FB459_1424 (A0A542EFE8)
  2 pyruvate + H(+) = (2S)-2-acetolactate + CO2 [RHEA:25249]
Step 2 of 4: ketol-acid reductoisomerase (NADP(+)) (EC 1.1.1.86); ketol-acid reductoisomerase [NAD(P)(+)] (EC 1.1.1.383). Genes: ilvC (FB459_1425, A0A542EF73)
  (2R)-2,3-dihydroxy-3-methylbutanoate + NADP(+) = (2S)-2-acetolactate + NADPH + H(+) [RHEA:22068]
  (2R,3R)-2,3-dihydroxy-3-methylpentanoate + NADP(+) = (S)-2-ethyl-2-hydroxy-3-oxobutanoate + NADPH + H(+) [RHEA:13493]
Step 3 of 4: dihydroxy-acid dehydratase (EC 4.2.1.9). Genes: ilvD (FB459_2298, A0A542EHH2)
  (2R,3R)-2,3-dihydroxy-3-methylpentanoate = (S)-3-methyl-2-oxopentanoate + H2O [RHEA:27694]
  (2R)-2,3-dihydroxy-3-methylbutanoate = 3-methyl-2-oxobutanoate + H2O [RHEA:24809]
Step 4 of 4: branched-chain-amino-acid transaminase (EC 2.6.1.42). Genes: FB459_1427 (A0A542EF94)
  L-valine + 2-oxoglutarate = 3-methyl-2-oxobutanoate + L-glutamate [RHEA:24813]
  L-isoleucine + 2-oxoglutarate = (S)-3-methyl-2-oxopentanoate + L-glutamate [RHEA:24801]
  L-leucine + 2-oxoglutarate = 4-methyl-2-oxopentanoate + L-glutamate [RHEA:18321]

Pathway: L-valine biosynthesis (amino-acid biosynthesis) in Yimella lutea.
